Glycogen metabolism in Drosophila navojoa

Class: Glycan biosynthesis. Proteins placed by automatic annotation (unreviewed entries).

Other members. Genes: AWZ03_014595 (A0A484ATX2), AWZ03_011226 (A0A484B266), AWZ03_000292 (A0A484BXB9)
